Type II secretion/Type IV pili in Truepera radiovictrix DSM 17093

Genome GCF_000092425.1 (Deinococcota); 12 of 27 orthologous groups present.

- FimT, Type IV pilus assembly protein FimT or FimU (COG4970): TRAD_RS16295 (WP_013177803.1, 146 aa)
- GspD, Type II/type III secretion systems/type IV pilus secretin GspD/PulD/PilQ/YscC/InvG/EscC/HrcC,GspD/ SctC family (COG1450): TRAD_RS06610 (WP_185095207.1, 540 aa)
- GspE, Type II secretion system/type IV pilus assembly ATPase GspE/PulE/PilB (COG2804): TRAD_RS11635 (WP_013178811.1, 883 aa)
- GspF, Type II secretion system/type IV pilus membrane platform protein GspF/PulF/PilC (COG1459): TRAD_RS03805 (WP_013177270.1, 409 aa)
- GspL, Type II secretion system/type IV pilus alignment protein GspL/PulL/PilM (COG4972): TRAD_RS06630 (WP_013177826.1, 399 aa)
- GspM, Type II secretion system/type IV pilus alignment protein GspM/PulM/PilN (COG3166): TRAD_RS15170 (WP_013177825.1, 226 aa)
- GspO, Type II secretion system/type IV prepilin peptidase GspO/PulO/PilD (COG1989): TRAD_RS14895 (WP_013176588.1, 221 aa), TRAD_RS14900 (WP_013176589.1, 179 aa)
- GspO, Type II secretion system/type IV prepilin peptidase GspO/PulO/PilD (COG2165): TRAD_RS15040 (WP_013177221.1, 123 aa), TRAD_RS16290 (WP_013177802.1, 161 aa), TRAD_RS16705 (WP_013177220.1, 125 aa)
- PilO, Type II secretion system/type IV pilus alignment protein PilO (COG3167): TRAD_RS15165 (WP_013177824.1, 237 aa)
- PilE, Type IV pilus minor pilin/pseudopilin PilE (COG4968): TRAD_RS15155 (WP_013177801.1, 279 aa)
- PilF, Type IV pilus assembly pilotin PilF, contains TPR repeats (COG3063): TRAD_RS15175 (WP_013177850.1, 277 aa)
- PilT, Type IV pilus retraction ATPase PilT/PilU (COG2805): TRAD_RS10570 (WP_041947253.1, 366 aa), TRAD_RS11640 (WP_013178812.1, 383 aa)
Not found in this genome: EpsS (COG6003), GspC (COG3031), GspN (COG6001), GspS (COG6002), ComE (COG4796), PulJ (COG4795), FimV (COG3170), PilA (COG4969), PilJ (COG6004), PilV (COG4967), PilW (COG4966), PilX (COG4726), PilY1 (COG3419), PilX2 (COG6006), PilY2 (COG6005)
